MapMan bin: Amino acid metabolism > degradation > branched-chain amino acid > branched-chain alpha-keto acid dehydrogenase complex
Species: Phyllostachys edulis
Database: MapMan bin assignment (PLAZA 5.0)
Identifier: 4.2.7.2
Parent bin: Amino acid metabolism > degradation > branched-chain amino acid
Child terms with annotated genes: Amino acid metabolism > degradation > branched-chain amino acid > branched-chain alpha-keto acid dehydrogenase complex > E1 2-oxoisovalerate dehydrogenase subcomplex (3); Amino acid metabolism > degradation > branched-chain amino acid > branched-chain alpha-keto acid dehydrogenase complex > lipoamide acyltransferase component E2 (1); Amino acid metabolism > degradation > branched-chain amino acid > branched-chain alpha-keto acid dehydrogenase complex > dihydrolipoamide dehydrogenase component E3 (3)

Amino acid metabolism > degradation > branched-chain amino acid > branched-chain alpha-keto acid dehydrogenase complex > E1 2-oxoisovalerate dehydrogenase subcomplex (3):
PH02Gene15649, PH02Gene25941, PH02Gene30400

Amino acid metabolism > degradation > branched-chain amino acid > branched-chain alpha-keto acid dehydrogenase complex > lipoamide acyltransferase component E2 (1):
PH02Gene31768

Amino acid metabolism > degradation > branched-chain amino acid > branched-chain alpha-keto acid dehydrogenase complex > dihydrolipoamide dehydrogenase component E3 (3):
PH02Gene08059, PH02Gene19582, PH02Gene44755
